Urea cycle in Caldilinea aerophila DSM 14535 = NBRC 104270

Class: Nitrogen metabolism. Proteins placed by automatic annotation (unreviewed entries).

Sub-pathway: L-ornithine and urea from L-arginine
Step 1 of 1: arginase (EC 3.5.3.1). Genes: rocF (CLDAP_03470, I0HZE9)
  L-arginine + H2O = urea + L-ornithine [RHEA:20569]
